One subsystem of Minicystis-rosea (paromita98/RECONSTRUCTION-OF-GENOME-SCALE-METABOLIC-MODEL), a genome-scale metabolic model of Minicystis rosea: 12 reactions and 3 genes.

1. glutathione gamma-glutamylaminopeptidase, EC 3.4.19.13
   H2O + GSH → L-Glutamate + Cys-Gly  (cytosol)
   Genes: NZ_CP016211_1_10202121_10200640 or NZ_CP016211_1_12851418_12849808 or NZ_CP016211_1_9899325_9900653

2. leukotriene-C4 hydrolase, EC 2.3.2.2
   H2O + Leukotriene C4 ⇌ L-Glutamate + LTD4  (cytosol)
   Genes: NZ_CP016211_1_10202121_10200640 or NZ_CP016211_1_12851418_12849808 or NZ_CP016211_1_9899325_9900653

3. (5-Glutamyl)-peptide:amino-acid 5-glutamyltransferase, EC 2.3.2.2
   L-Glutamate + L-3-Cyanoalanine ⇌ H2O + gamma-Glutamyl-beta-cyanoalanine  (cytosol)
   Genes: NZ_CP016211_1_10202121_10200640 or NZ_CP016211_1_12851418_12849808 or NZ_CP016211_1_9899325_9900653

4. gamma-glutamyltranspeptidase family protein, EC 2.3.2.2
   H+ + L-Glutamate + L-3-Cyanoalanine → CO2 + H2O + gamma-Glutamyl-3-aminopropiononitrile  (cytosol)
   Genes: NZ_CP016211_1_10202121_10200640 or NZ_CP016211_1_12851418_12849808 or NZ_CP016211_1_9899325_9900653

5. gamma-Glutamyl-beta-aminopropiononitrile amidohydrolase, EC 2.3.2.2
   L-Glutamate + 3-Aminopropiononitrile ⇌ H2O + gamma-Glutamyl-3-aminopropiononitrile  (cytosol)
   Genes: NZ_CP016211_1_10202121_10200640 or NZ_CP016211_1_12851418_12849808 or NZ_CP016211_1_9899325_9900653

6. (5-Glutamyl)-peptide:amino-acid 5-glutamyltransferase, EC 2.3.2.2
   Leukotriene C4 + Amino acid ⇌ LTD4 + 5-L-Glutamyl amino acid  (cytosol)
   Genes: NZ_CP016211_1_10202121_10200640 or NZ_CP016211_1_12851418_12849808 or NZ_CP016211_1_9899325_9900653

7. (5-L-glutamyl)-peptide:amino-acid 5-glutamyltransferase, EC 2.3.2.2
   H+ + (5-L-Glutamyl)-peptide + Amino acid ⇌ Peptide + 5-L-Glutamyl amino acid  (cytosol)
   Genes: NZ_CP016211_1_10202121_10200640 or NZ_CP016211_1_12851418_12849808 or NZ_CP016211_1_9899325_9900653

8. (5-L-glutamyl)-peptide:taurine 5-glutamyltransferase, EC 2.3.2.2
   H+ + Taurine + (5-L-Glutamyl)-peptide ⇌ 5-Glutamyl-taurine + Peptide  (cytosol)
   Genes: NZ_CP016211_1_10202121_10200640 or NZ_CP016211_1_12851418_12849808 or NZ_CP016211_1_9899325_9900653

9. (5-L-glutamyl)-peptide:Se-Methylselenocysteine 5-glutamyltransferase, EC 2.3.2.2
   H+ + (5-L-Glutamyl)-peptide + Se-Methylselenocysteine ⇌ Peptide + 5-L-Glutamyl-Se-methylselenocysteine  (cytosol)
   Genes: NZ_CP016211_1_10202121_10200640 or NZ_CP016211_1_12851418_12849808 or NZ_CP016211_1_9899325_9900653

10. glutathione:L-amino-acid 5-glutamyltransferase, EC 2.3.2.2
   GSH + L-Amino acid ⇌ Cys-Gly + (5-L-Glutamyl)-L-amino acid  (cytosol)
   Genes: NZ_CP016211_1_10202121_10200640 or NZ_CP016211_1_12851418_12849808 or NZ_CP016211_1_9899325_9900653

11. gamma-glutamyltranspeptidase family protein, EC 2.3.2.2
   H2O + R-S-Glutathione → L-Glutamate + R-S-Alanylglycine  (cytosol)
   Genes: NZ_CP016211_1_10202121_10200640 or NZ_CP016211_1_12851418_12849808 or NZ_CP016211_1_9899325_9900653

12. (5-Glutamyl)-peptide:amino-acid 5-glutamyltransferase, EC 2.3.2.2
   H+ + H2O + R-S-Glutathione → L-Glutamate + R-S-Cysteinylglycine  (cytosol)
   Genes: NZ_CP016211_1_10202121_10200640 or NZ_CP016211_1_12851418_12849808 or NZ_CP016211_1_9899325_9900653

Subsystem: leukotriene biosynthesis